# Aeromonas media FiBL-4359

Carbohydrate-active enzymes of this genome, by CAZy family (locus or protein name [GenBank protein]).
Taxonomy ID: 651
Lineage: cellular organisms; Bacteria; Pseudomonadati; Pseudomonadota; Gammaproteobacteria; Aeromonadales; Aeromonadaceae; Aeromonas
Glycoside Hydrolases (GH) in 49 proteins; GlycosylTransferases (GT) in 38 proteins; Carbohydrate Esterases (CE) in 3 proteins; Auxiliary Activitys (AA) in 1 proteins; Carbohydrate-Binding Modules (CBM) in 16 proteins

GH1
  HC169_16295 [XKL80560.1]
  HC169_10330 [XKL81651.1]
  HC169_19000 [XKL81053.1]
  HC169_09795 [XKL79399.1]
GH2
  HC169_20575 [XKL81335.1]
  HC169_00555 (EbgA) [XKL77759.1]
GH3
  HC169_10350 [XKL79497.1]
  HC169_16275 [XKL81711.1]
GH9
  HC169_06310 [XKL78771.1]
GH13
  HC169_01930 [XKL78011.1]
  HC169_18105 [XKL80888.1]
  HC169_19035 (TreC) [XKL81060.1]
  HC169_15715 [XKL80454.1]
  HC169_05965 [XKL78715.1]
GH16
  HC169_16305 [XKL80561.1]
GH18+CBM5+CBM5
  HC169_16970 [XKL80679.1]
GH19+CBM5
  HC169_11510 [XKL79713.1]
GH20
  HC169_07120 [XKL78919.1]
  HC169_06300 [XKL78769.1]
GH23
  HC169_12465 (MltF) [XKL79874.1]
  HC169_01385 [XKL77910.1]
  HC169_07305 [XKL78951.1]
  HC169_11940 [XKL79782.1]
  HC169_15275 [XKL81700.1]
  HC169_18750 (MltC) [XKL81010.1]
  HC169_17060 [XKL81718.1]
  HC169_19350 [XKL81738.1]
GH23+CBM50+CBM50+CBM50
  HC169_07335 [XKL78957.1]
GH24
  HC169_17190 [XKL80718.1]
GH32
  HC169_14535 [XKL80244.1]
GH36
  HC169_09445 [XKL79332.1]
GH63
  HC169_06220 (YgjK) [XKL78754.1]
GH73
  HC169_13860 (FlgJ) [XKL80120.1]
GH77
  HC169_03865 (MalQ) [XKL78348.1]
GH84
  HC169_06865 [XKL78869.1]
GH102
  HC169_11425 (MltA) [XKL79697.1]
GH103
  HC169_05510 (MltB) [XKL78633.1]
  HC169_07210 (MltB) [XKL78935.1]
  HC169_10540 [XKL79528.1]
GH104
  HC169_02620 [XKL78130.1]
GHnc
  HC169_03325 [XKL78263.1]
GT1
  HC169_17710 [XKL80816.1]
GT2
  HC169_15700 [XKL80451.1]
  HC169_21035 [XKL81421.1]
  HC169_08210 [XKL79107.1]
  HC169_14070 [XKL80159.1]
  HC169_17055 [XKL80696.1]
  HC169_08185 [XKL79103.1]
GT4
  HC169_00395 [XKL77736.1]
  HC169_14065 [XKL80158.1]
  HC169_14055 [XKL80156.1]
GT4+CE4
  HC169_00375 [XKL77733.1]
GT5
  HC169_18815 (GlgA) [XKL81023.1]
GT9
  HC169_00180 [XKL77702.1]
  HC169_00400 (fragment) [XKL77737.1]
  HC169_21030 (WaaF) [XKL81420.1]
  HC169_00390 [XKL77735.1]
  HC169_21040 [XKL81422.1]
GT14
  HC169_15610 [XKL80435.1]
GT19
  HC169_15845 (LpxB) [XKL80477.1]
GT25
  HC169_00385 [XKL77734.1]
GT28
  HC169_19295 (MurG) [XKL81105.1]
GT30
  HC169_21025 [XKL81419.1]
GT35
  HC169_11830 [XKL79764.1]
GT51
  HC169_10510 (MtgA) [XKL79522.1]
  HC169_05810 [XKL78686.1]
  HC169_08070 (PbpC) [XKL81626.1]
  HC169_17870 (MrcB) [XKL80841.1]
GT84+GH189+GH94
  HC169_15810 [XKL80470.1]
GT104
  HC169_05655 (EarP) [XKL78660.1]
GT107+GT107
  HC169_07955 [XKL79066.1]
GT119
  HC169_19300 (FtsW) [XKL81106.1]
  HC169_05520 (RodA) [XKL78635.1]
  HC169_05515 (fragment) [XKL78634.1]
GT121
  HC169_00380 (fragment) [XKL81548.1]
GTnc
  HC169_15710 [XKL80453.1]
  HC169_08220 [XKL79109.1]
  HC169_08145 (PseG) [XKL79095.1]
  HC169_07985 [XKL79071.1]
CE9
  HC169_07105 (NagA) [XKL78916.1]
CE11
  HC169_19270 (LpxC) [XKL81101.1]
AA10+CBM73
  HC169_03555 (GbpA) [XKL78303.1]
CBM4+GH9
  HC169_16280 [XKL81712.1]
CBM34+GH13
  HC169_20835 (MalZ) [XKL81384.1]
CBM41+CBM48+GH13
  HC169_03625 (PulA) [XKL78315.1]
CBM48+GH13
  HC169_03870 (GlgB) [XKL78349.1]
  HC169_03875 (GlgX) [XKL78350.1]
CBM50
  HC169_00850 [XKL77815.1]
  HC169_17540 [XKL80784.1]
CBM50+CBM50
  HC169_18150 [XKL80896.1]
CBM73+GH18+CBM5
  HC169_04770 [XKL81591.1]
CBMnc
  HC169_00135 [XKL81543.1]